Lipoprotein biosynthesis (N-acyl transfer) in Pseudothermotoga lettingae TMO

Class: Protein modification. Proteins placed by automatic annotation (unreviewed entries).

Member: apolipoprotein N-acyltransferase (EC 2.3.1.269). Genes: lnt (Tlet_1088, A8F669)
  N-terminal S-1,2-diacyl-sn-glyceryl-L-cysteinyl-[lipoprotein] + a glycerophospholipid = N-acyl-S-1,2-diacyl-sn-glyceryl-L-cysteinyl-[lipoprotein] + a 2-acyl-sn-glycero-3-phospholipid + H(+) [RHEA:48228]
